Organism: Flavobacterium noncentrifugens. Proteins placed by automatic annotation (unreviewed entries).

Sub-pathway: 1-deoxy-D-xylulose 5-phosphate from D-glyceraldehyde 3-phosphate and pyruvate
Step 1 of 1: 1-deoxy-D-xylulose-5-phosphate synthase (EC 2.2.1.7). Genes: dxs (SAMN04487935_0428, A0A1G8S6V9)
  D-glyceraldehyde 3-phosphate + pyruvate + H(+) = 1-deoxy-D-xylulose 5-phosphate + CO2 [RHEA:12605]

Pathway: 1-deoxy-D-xylulose 5-phosphate biosynthesis (metabolic intermediate biosynthesis) in Flavobacterium noncentrifugens.
